TRNA-queuosine biosynthesis in Candidatus Kinetoplastidibacterium crithidiae TCC036E

Class: tRNA modification. Proteins placed by automatic annotation (unreviewed entries).

Member: tRNA-guanosine(34) preQ1 transglycosylase (EC 2.4.2.29). Genes: tgt (CDEE_0347, M1LP06)
  7-aminomethyl-7-carbaguanine + guanosine(34) in tRNA = 7-aminomethyl-7-carbaguanosine(34) in tRNA + guanine [RHEA:24104]
Member: S-adenosylmethionine:tRNA ribosyltransferase-isomerase (EC 2.4.99.17). Genes: queA (CDEE_0348, M1L3U9)
  7-aminomethyl-7-carbaguanosine(34) in tRNA + S-adenosyl-L-methionine = epoxyqueuosine(34) in tRNA + adenine + L-methionine + 2 H(+) [RHEA:32155]
Member: epoxyqueuosine reductase (EC 1.17.99.6). Genes: queH (CDEE_0683, M1M6H2)
  epoxyqueuosine(34) in tRNA + AH2 = queuosine(34) in tRNA + A + H2O [RHEA:32159]
